Organism: Marinicauda salina. Proteins placed by automatic annotation (unreviewed entries).

Member: anhydro-N-acetylmuramic acid kinase (EC 2.7.1.170). Genes: anmK (DDZ18_06325, A0A2U2BTH8)
  1,6-anhydro-N-acetyl-beta-muramate + ATP + H2O = N-acetyl-D-muramate 6-phosphate + ADP + H(+) [RHEA:24952]

Pathway: peptidoglycan recycling (cell wall biogenesis) in Marinicauda salina.
